7,8-dihydroneopterin triphosphate biosynthesis in Streptomyces mexicanus

Class: Cofactor biosynthesis. Proteins placed by automatic annotation (unreviewed entries).

Sub-pathway: 7,8-dihydroneopterin triphosphate from GTP
Step 1 of 1: GTP cyclohydrolase I (EC 3.5.4.16). Genes: folE (H1R13_02170, A0A7X1HXR7), folE (H1R13_18455, A0A7X1I126)
  GTP + H2O = 7,8-dihydroneopterin 3'-triphosphate + formate + H(+) [RHEA:17473]
